# Apoptosis - fly - Apis dorsata (giant honeybee)
KEGG pathway adr04214
Organism: Apis dorsata (giant honeybee) (Eukaryotes > Animals > Insects > Hymenoptera)
Derived from the reference map by orthology, which does not show that the pathway is active here.
Only part of this genome's gene assignments is listed here.
Class: Cellular Processes > Cell growth and death

[Interactions and regulation (reference wiring, genes placed by orthology)]
  Ecr induces expression of Dronc, Eip74EF and br.
  br induces expression of Dronc and 102671457 [CASP7]/102676842 [CASP7]/102677377 [CASP7].
  Eip74EF induces expression of 102671457 [CASP7]/102676842 [CASP7]/102677377 [CASP7].
  PEK activates crc.
  102681002 [APAF1] activates Dronc.
  Dronc activates 102671457 [CASP7]/102676842 [CASP7]/102677377 [CASP7].
  102671457 [CASP7]/102676842 [CASP7]/102677377 [CASP7] inhibits bic, 102681394 [LMNB], eIF5 and Parp1.
  Dredd activates 102671457 [CASP7]/102676842 [CASP7]/102677377 [CASP7].
  Egfr activates Ras85D.
  Ras85D activates Raf.
  Raf activates rl.
  Traf4 activates Ask1.
  Ask1 indirectly activates bsk.
  bsk activates Jra by phosphorylation.
  Jra induces expression of 102676223 [DUSP10].
  102676223 [DUSP10] inhibits bsk.
  egr activates wgn.
  wgn activates 102675349 [TRAF6].
  102675349 [TRAF6] activates the complex of Tab2 + 102676751 [MAP3K7].
  102676751 [MAP3K7] activates 102675503 [MAP2K7] by phosphorylation.
  102675503 [MAP2K7] activates bsk by phosphorylation.

[Genes]
  bic (102680913): nascent polypeptide-associated complex subunit beta [K01527]
  102681002: apoptotic protease-activating factor [K02084]
  br (102670961): broad-complex core protein [K02174]
  102675349: TNF receptor-associated factor 6 [K03175; EC 2.3.2.27]
  eIF5 (102675647): translation initiation factor 5 [K03262]
  Egfr (102676061): epidermal growth factor receptor isoform X1 [K04361; EC 2.7.10.1]
  Raf (102679576): raf homolog serine\/threonine-protein kinase Raf [K04365; EC 2.7.11.1]
  rl (102673404): mitogen-activated protein kinase 1 isoform X1 [K04371; EC 2.7.11.24]
  crc (102676469): activating transcription factor of chaperone isoform X1 [K04374]
  102671457: caspase-1-like [K04397; EC 3.4.22.60]
  102676842: caspase-1-like [K04397; EC 3.4.22.60]
  102677377: caspase-1-like [K04397; EC 3.4.22.60]
  Dredd (102672168): caspase 8 [K04398; EC 3.4.22.61]
  Tab2 (102680270): TAK1-binding protein 2 [K04404]
  hpo (102679800): serine\/threonine-protein kinase 3 [K04412]
  Ask1 (102671856): mitogen-activated protein kinase kinase kinase 15 isoform X1 [K04426; EC 2.7.11.25]
  102676751: mitogen-activated protein kinase kinase kinase 7-like isoform X1 [K04427; EC 2.7.11.25]
  102675503: dual specificity mitogen-activated protein kinase kinase hemipterous-like [K04431; EC 2.7.12.2]
  bsk (102673534): stress-activated protein kinase JNK isoform X1 [K04440; EC 2.7.11.24]
  Jra (102671896): transcription factor AP-1 [K04448]
  AIF (102671929): apoptosis-inducing factor 1 [K04727; EC 1.-.-.-]
  tefu (102674762): serine-protein kinase ATM [K04728; EC 2.7.11.1]
  Tspo (102680984): translocator protein [K05770]
  Marf (102675418): mitofusin 2 [K06030; EC 3.6.5.-]
  102672117: serine\/threonine-protein kinase atr [K06640; EC 2.7.11.1]
  102681394: lamin B [K07611]
  Ras85D (102672896): GTPase KRas [K07827]
  Miro (102671267): mitochondrial Rho GTPase 1 [K07870; EC 3.6.5.-]
  HtrA2 (102671434): HtrA serine peptidase 2 [K08669; EC 3.4.21.108]
  CytC (102676772): cytochrome c [K08738]
  wts (102673544): serine\/threonine-protein kinase Warts [K08791; EC 2.7.11.1]
  PEK (102681832): eukaryotic translation initiation factor 2-alpha kinase [K08860; EC 2.7.11.1]
  Eip74EF (102677853): E74-like factor 1/2/4 [K09428]
  Traf4 (102680234): TNF receptor-associated factor 4 [K09848]
  Bruce (102672739): baculoviral IAP repeat-containing protein 6 (apollon) [K10586; EC 2.3.2.23]
  Ecr (102672970): ecdysone receptor [K14034]
  egr (102670719): eiger [K16678]
  wgn (102678549): wengen [K16679]
  102677255: scaffold protein salvador [K16686]
  Drp1 (102672360): dynamin 1-like protein [K17065; EC 3.6.5.5]
  Dronc (102672349): caspase Dronc [K20009; EC 3.4.22.-]
  102676223: dual specificity protein phosphatase 10 [K20216; EC 3.1.3.16, 3.1.3.48]
  Parp1 (102670930): poly [ADP-ribose] polymerase 1 [K24070; EC 2.4.2.30]
